spondyloepimetaphyseal dysplasia, Sponastrime type
Mus musculus, Rat Genome Database disease ontology annotations

A spondyloepimetaphyseal dysplasia that is characterized by spondylar and nasal changes, with striations of the metaphyses that has material basis in autosomal recessive inheritance.

Identifier: DOID:5684
Synonyms: skeletal dysplasia with extra-skeletal manifestations; Sponastrime dysplasia; Spondylar and nasal alterations-striated metaphyses syndrome; Spondylar and nasal alterations with striated metaphyses; TONSL-related condition
Parent terms: is a autosomal recessive disease; is a spondyloepimetaphyseal dysplasia
Evidence codes: ISO sequence orthology

Genes annotated directly (1):
- Tonsl (tonsoku-like, DNA repair protein): ISO from OMIM; ISO from ClinVar PMID:17576681
